Organism: Perca fluviatilis. Proteins placed by automatic annotation (unreviewed entries).

Member: gamma-glutamyltransferase (EC 2.3.2.2); glutathione gamma-glutamate hydrolase (EC 3.4.19.13). Genes: PFLUV_G00065640 (A0A6A5EHD2), PFLUV_G00065620 (A0A6A5FCZ9)
  an N-terminal (5-L-glutamyl)-[peptide] + an alpha-amino acid = 5-L-glutamyl amino acid + an N-terminal L-alpha-aminoacyl-[peptide] [RHEA:23904]
  glutathione + H2O = L-cysteinylglycine + L-glutamate [RHEA:28807]
  an S-substituted glutathione + H2O = an S-substituted L-cysteinylglycine + L-glutamate [RHEA:59468]
Member: glutathione gamma-glutamate hydrolase (EC 3.4.19.13); gamma-glutamyltransferase (EC 2.3.2.2). Genes: PFLUV_G00201430 (A0A6A5EGS6)
  glutathione + H2O = L-cysteinylglycine + L-glutamate [RHEA:28807]
  an S-substituted glutathione + H2O = an S-substituted L-cysteinylglycine + L-glutamate [RHEA:59468]
  an N-terminal (5-L-glutamyl)-[peptide] + an alpha-amino acid = 5-L-glutamyl amino acid + an N-terminal L-alpha-aminoacyl-[peptide] [RHEA:23904]
Member: glutathione gamma-glutamate hydrolase (EC 3.4.19.13); gamma-glutamyltransferase (EC 2.3.2.2). Genes: PFLUV_G00201440 (A0A6A5E9S6)
  an S-substituted glutathione + H2O = an S-substituted L-cysteinylglycine + L-glutamate [RHEA:59468]
  an N-terminal (5-L-glutamyl)-[peptide] + an alpha-amino acid = 5-L-glutamyl amino acid + an N-terminal L-alpha-aminoacyl-[peptide] [RHEA:23904]
  glutathione + H2O = L-cysteinylglycine + L-glutamate [RHEA:28807]
Member: glutathione gamma-glutamate hydrolase (EC 3.4.19.13); gamma-glutamyltransferase (EC 2.3.2.2). Genes: PFLUV_G00057540 (A0A6A5F9K2)
  an S-substituted glutathione + H2O = an S-substituted L-cysteinylglycine + L-glutamate [RHEA:59468]
  glutathione + H2O = L-cysteinylglycine + L-glutamate [RHEA:28807]
  an N-terminal (5-L-glutamyl)-[peptide] + an alpha-amino acid = 5-L-glutamyl amino acid + an N-terminal L-alpha-aminoacyl-[peptide] [RHEA:23904]

Pathway: glutathione metabolism (sulfur metabolism) in Perca fluviatilis.
